Cytoskeleton organisation > microtubular network > Kinesin microtubule-based motor protein activities > motor protein (Kinesin-2)
Physcomitrium patens, MapMan bin assignment (MapMan store resource 542)

Identifier: 20.1.3.2
Parent bin: Cytoskeleton organisation > microtubular network > Kinesin microtubule-based motor protein activities

Genes assigned to this bin (1):
- pp3c4_18000v3.1
